Organism: Chroococcidiopsis thermalis PCC 7203. Proteins placed by automatic annotation (unreviewed entries).

Sub-pathway: (S)-allantoin from urate
Step 3 of 3: 2-oxo-4-hydroxy-4-carboxy-5-ureidoimidazoline decarboxylase (EC 4.1.1.97). Genes: Chro_0928 (K9TV73)
  5-hydroxy-2-oxo-4-ureido-2,5-dihydro-1H-imidazole-5-carboxylate + H(+) = (S)-allantoin + CO2 [RHEA:26301]

Pathway: urate degradation (purine metabolism) in Chroococcidiopsis thermalis PCC 7203.
